Pathway: Thiamine metabolism - Xylocopilactobacillus apis
KEGG pathway xak00730
Organism: Xylocopilactobacillus apis (Prokaryotes > Bacteria > Bacilli > Xylocopilactobacillus)
Genes are placed on KEGG's reference pathway by orthology. The organism may not use every step.
Class: Metabolism > Metabolism of cofactors and vitamins

## Reactions
Adenylyl-[sulfur-carrier protein] => Thiocarboxy-[sulfur-carrier protein]. [Enzyme]-S-sulfanylcysteine + Adenylyl-[sulfur-carrier protein] + Reduced acceptor <=> AMP + Thiocarboxy-[sulfur-carrier protein] + [Enzyme]-cysteine + Acceptor (R07461, EC 2.8.1.4). Catalysed by tRNA uracil 4-sulfurtransferase: thiI (KIMC2_07640).
4-Amino-2-methyl-5-(phosphooxymethyl)pyrimidine => 4-Amino-5-hydroxymethyl-2-methylpyrimidine diphosphate. ATP + 4-Amino-2-methyl-5-(phosphooxymethyl)pyrimidine <=> ADP + 4-Amino-5-hydroxymethyl-2-methylpyrimidine diphosphate (R04509, EC 2.7.4.7). Catalysed by hydroxymethylpyrimidine/phosphomethylpyrimidine kinase: thiD (KIMC2_10300).
4-Amino-5-hydroxymethyl-2-methylpyrimidine => 4-Amino-2-methyl-5-(phosphooxymethyl)pyrimidine. ATP + 4-Amino-5-hydroxymethyl-2-methylpyrimidine <=> ADP + 4-Amino-2-methyl-5-(phosphooxymethyl)pyrimidine (R03471, EC 2.7.1.49). Catalysed by hydroxymethylpyrimidine/phosphomethylpyrimidine kinase: thiD.
Thiamin diphosphate => Thiamin triphosphate. Thiamin diphosphate + ADP <=> Thiamin triphosphate + AMP (R11319, EC 2.7.4.3). Catalysed by adenylate kinase: adk (KIMC2_18120).
[Enzyme]-cysteine + L-Cysteine => [Enzyme]-S-sulfanylcysteine. [Enzyme]-cysteine + L-Cysteine <=> [Enzyme]-S-sulfanylcysteine + L-Alanine (R07460, EC 2.8.1.7). Catalysed by cysteine desulfurase: iscS (KIMC2_07120), nifS (KIMC2_07630).
